Path2Models BMID000000141317: Glucosinolate biosynthesis
Organism: Cenarchaeum symbiosum (strain A)
3 reactions and 2 genes.
The model assigns no subsystems; reactions are grouped by the KEGG pathway of their KEGG reaction, so a group may be only a fragment of its pathway. Arrows are two-way because the pipeline did not curate directions.

1. L-Valine:2-oxoglutarate aminotransferase (MNXR32586_i), EC 2.6.1.42, 2.6.1.6
   3-methyl-2-oxobutanoate + L-glutamate <-> L-valine zwitterion + 2-oxoglutarate  (intracellular)
   Genes: CENSYa_1375 or CENSYa_1717

2. L-Isoleucine:2-oxoglutarate aminotransferase (MNXR31743_i), EC 2.6.1.42, 2.6.1.67
   2-oxoglutarate + L-isoleucine zwitterion <-> (S)-3-methyl-2-oxovalerate + L-glutamate  (intracellular)
   Genes: CENSYa_1375 or CENSYa_1717

3. L-Leucine:2-oxoglutarate aminotransferase (MNXR31792_i), EC 2.6.1.42, 2.6.1.6, 2.6.1.67
   4-methyl-2-oxopentanoate + L-glutamate <-> L-leucine zwitterion + 2-oxoglutarate  (intracellular)
   Genes: CENSYa_1375 or CENSYa_1717

Genes: CENSYa_1375, CENSYa_1717